Terf1
Organism: Rattus norvegicus (translated from human by orthology)
Identifier: A6JFC1

Regulation collected from pathway and interaction resources:
Tnks inhibits Terf1 [ELM, HINT, HPRD, InnateDB, IntAct, Lit-BM-17, SIGNOR; PMID 12080061, 22153077, 10988299, 11739745, 11802774, 11854288, 15133513, 20696165, 26496610, 33961781, 36383218, 9822378, 20811636, 22645305, 23583392, 26186194]
A6J4J4 activates Terf1 [DIP, HINT, HPRD, HPRD-phos, IntAct, NetworKIN, PhosphoPoint, PhosphoSite, REACH, RLIMS-P, SIGNOR, SPIKE, Sparser, Wang, dbPTM, iPTMnet, phosphoELM; PMID 15314656, 11375976, 18160036, 17570479, 22266654, 26586433, 17717821, 23732473, 17145710]
Tnks2 inhibits Terf1 [BioGRID, ELM, HINT, HPRD, IntAct, LMPID, Lit-BM-17, SIGNOR; PMID 11454873, 12080061, 22153077, 10988299, 11739745, 11802774, 33961781, 26186194]
Cdk1 (Cyclin-dependent kinase 1) acts on Terf1 [PhosphoSite, REACH, RLIMS-P, Sparser, iPTMnet; PMID 21712819, 23997120, 27185864, 22266654]
Mapre1 inhibits Terf1 [HINT, HPRD, IntAct, Lit-BM-17, SPIKE, Wang; PMID 11701125, 11943150, 17145710]
Terb1 activates Terf1 [HINT, IntAct, SIGNOR; PMID 29083414, 29083416, 33015044]
Akt1 (RAC-alpha serine/threonine-protein kinase) acts on Terf1 [PhosphoSite, REACH, iPTMnet; PMID 19160102, 29097657]
Nek7 activates Terf1 [PhosphoSite, REACH, RLIMS-P, SIGNOR, Sparser, iPTMnet; PMID 28216227, 33364979]
Aurkb (Aurora kinase B) activates Terf1 [REACH, SIGNOR, Sparser; PMID 29040668]
Csnk2a1 (Casein kinase II subunit alpha) activates Terf1 [PhosphoSite, SIGNOR, iPTMnet; PMID 18347021]
Ncaph2 activates Terf1 [SIGNOR; PMID 31026066]
Nsmce2 activates Terf1 [SPIKE; PMID 19308705]
Plk1 activates Terf1 [HPRD, PhosphoSite, REACH, RLIMS-P, SIGNOR, Wang, iPTMnet, phosphoELM; PMID 18625707]
Signalling regulators without a cited paper, each acts on Terf1: A6JH03, Nek2l1 [PhosphoSite]
Signalling regulators without a cited paper, each activates Terf1: Ptk2 [Wang]
A6J4J4 represses transcription of Terf1 [TRRUST; PMID 17694070]
B0BMU5 induces transcription of Terf1 [ExTRI, NTNU.Curated; PMID 23735977]
Nr3c1 induces transcription of Terf1 [ExTRI, NTNU.Curated; PMID 23342266]
Transcription factors without a cited paper, each regulates transcription of Terf1: Fos, Gata3 [KEGG, PAZAR, DoRothEA confidence D]
Binding partners, no direction known: A0A8I6AGH2 [HPRD, SPIKE; PMID 16169070]; A6HIJ2 [KEGG]; A6HRJ3 [HPRD, SPIKE; PMID 16169070, 16713569]; A6KGC3 [HINT, HPRD, Lit-BM-17, SPIKE; PMID 16275645, 20159592, 20181953, 19487455, 24019069, 24389012, 17145710]; Capns1 [HPRD, SPIKE; PMID 16169070]; Dlg5 [HPRD, SPIKE; PMID 16169070]; Jun [KEGG]; Kpnb1 [BioGRID, HPRD; PMID 12135354]; Nfatc1 [KEGG]; Nfkb1 [KEGG]; Nme1 [HINT, HPRD, Lit-BM-17, SPIKE; PMID 11701125, 9480811]; Nub1 [IntAct, Lit-BM-17; PMID 27214791]; Pfn2 [HPRD, SPIKE; PMID 16169070]; Pinx1 [HINT, InnateDB, IntAct, LMPID, Lit-BM-17, SPIKE; PMID 11701125, 19164295, 27214791, 33961781, 21044950, 18202258, 26186194]; Pot1 [HINT, HPRD, SPIKE; PMID 26496610, 33961781, 12768206, 17145710]; Sall1 [HPRD, Lit-BM-17; PMID 11751684]; Sh3gl3 [HPRD, SPIKE; PMID 16169070, 16713569]; Smad9 [HPRD, SPIKE; PMID 15231748]; Terf1 [HINT, HPRD, Lit-BM-17; PMID 11701125, 19487455, 24895130, 29083414, 29083416, 37624885, 9130722, 9391075, 20811636, 21044950]; Tinf2 [HINT, HPRD, IntAct, LMPID, Lit-BM-17, SPIKE; PMID 10581025, 11701125, 15316005, 15383534, 16880378, 17589526, 18202258, 19487455, 26496610, 33961781, 16169070, 21044950, 25416956, 15133513, 15181449, 20811636, 26186194]; Utp14a [HPRD, SPIKE; PMID 16169070]; Ywhag [Lit-BM-17, SPIKE; PMID 20936779, 21044950]; Zbtb16 [HPRD, SPIKE; PMID 16169070]